7-cyano-7-deazaguanine biosynthesis in Legionella longbeachae NSW150

Class: Purine metabolism. Proteins placed by automatic annotation (unreviewed entries).

Member: 6-carboxytetrahydropterin synthase (EC 4.1.2.50). Genes: LLO_0174 (D3HNN9)
  7,8-dihydroneopterin 3'-triphosphate + H2O = 6-carboxy-5,6,7,8-tetrahydropterin + triphosphate + acetaldehyde + 2 H(+) [RHEA:27966]
Member: 7-carboxy-7-deazaguanine synthase (EC 4.3.99.3). Genes: queE (LLO_0725, D3HQ97)
  6-carboxy-5,6,7,8-tetrahydropterin + H(+) = 7-carboxy-7-carbaguanine + NH4(+) [RHEA:27974]
Member: 7-cyano-7-deazaguanine synthase (EC 6.3.4.20). Genes: queC (LLO_0198, D3HNR3)
  7-carboxy-7-carbaguanine + NH4(+) + 2 ATP = 7-cyano-7-carbaguanine + 2 AMP + 2 diphosphate + 2 H(+) [RHEA:27982]
